Isoprenoid biosynthesis in Ornithinimicrobium avium AMA3305

Genome GCF_003351765.1 (Actinomycetota); 13 of 18 orthologous groups present.

- GlpA, Glycerol-3-phosphate dehydrogenase (COG0578; EC 1.1.5.3): DV701_RS00790 (WP_114926681.1, 579 aa)
- GpsA, Glycerol-3-phosphate dehydrogenase (COG0240; EC 1.1.1.94): DV701_RS00445 (WP_114926619.1, 333 aa)
- DAK1, Dihydroxyacetone kinase (COG2376; EC 2.7.1.29;EC 2.7.1.121): DV701_RS01235 (WP_114926747.1, 334 aa), DV701_RS01240 (WP_114926748.1, 208 aa)
- HMG1, Hydroxymethylglutaryl-CoA reductase (COG1257; EC 1.1.1.34): DV701_RS01030 (WP_114926714.1, 355 aa), DV701_RS06365 (WP_114927566.1, 422 aa)
- ERG12, Mevalonate kinase (COG1577; EC 2.7.1.36): DV701_RS01010 (WP_202863588.1, 331 aa), DV701_RS01020 (WP_114926713.1, 364 aa)
- MVD1, Mevalonate pyrophosphate decarboxylase (COG3407; EC 4.1.1.33): DV701_RS01015 (WP_114926712.1, 336 aa)
- LldD, Isopentenyl-diphosphate delta-isomerase (COG1304; EC 5.3.3.2): DV701_RS00805 (WP_228255138.1, 418 aa), DV701_RS01025 (WP_202863589.1, 378 aa), DV701_RS17915 (WP_114930391.1, 423 aa)
- Dxr, 1-deoxy-D-xylulose 5-phosphate reductoisomerase (COG0743; EC 1.1.1.267): DV701_RS00760 (WP_228255137.1, 410 aa)
- IspA, Geranylgeranyl pyrophosphate synthase (COG0142; EC 2.5.1.10): DV701_RS05100 (WP_228255233.1, 357 aa), DV701_RS12470 (WP_162803007.1, 384 aa), DV701_RS13655 (WP_114929024.1, 382 aa), DV701_RS16405 (WP_114931291.1, 326 aa)
- IspE, 4-diphosphocytidyl-2-C-methyl-D-erythritol 2-phosphate synthase (COG1947; EC 2.7.1.148): DV701_RS15250 (WP_114929494.1, 331 aa)
- IspF, 2-C-methyl-D-erythritol 2,4-cyclodiphosphate synthase (COG0245; EC 4.6.1.12): DV701_RS08475 (WP_114927927.1, 167 aa)
- IspG, 4-hydroxy-3-methylbut-2-enyl diphosphate synthase IspG/GcpE (COG0821; EC 1.17.7.1;EC 1.17.7.3): DV701_RS00770 (WP_114926677.1, 389 aa)
- IspH, 4-Hydroxy-3-methylbut-2-enyl diphosphate reductase IspH (COG0761; EC 1.17.7.4): DV701_RS17135 (WP_202863745.1, 343 aa)
Not found in this genome: GldA (COG0371), PksG (COG3425), ERG8 (COG3890), Idi (COG1443), IspD (COG1211)
